Organism: Endocarpon pusillum Z07020. Proteins placed by automatic annotation (unreviewed entries).

Sub-pathway: (S)-allantoin from urate
Step 1 of 3: factor independent urate hydroxylase (EC 1.7.3.3). Genes: EPUS_01833 (U1HKM2)
  urate + O2 + H2O = 5-hydroxyisourate + H2O2 [RHEA:21368]

Pathway: urate degradation (purine metabolism) in Endocarpon pusillum Z07020.
